Sphingomonas sp. J315
=====================

Carbohydrate-active enzymes of this genome, by CAZy family (locus or protein name [GenBank protein]).
Taxonomy ID: 2898433
Lineage: cellular organisms; Bacteria; Pseudomonadati; Pseudomonadota; Alphaproteobacteria; Sphingomonadales; Sphingomonadaceae; Sphingomonas; unclassified Sphingomonas
Glycoside Hydrolases (GH) in 41 proteins; GlycosylTransferases (GT) in 22 proteins; Polysaccharide Lyases (PL) in 5 proteins; Carbohydrate Esterases (CE) in 5 proteins; Carbohydrate-Binding Modules (CBM) in 6 proteins

GH2+CBM57 (1): LRS08_18160 [UUX99350.1]
GH3 (4): LRS08_04500 [UUY00373.1]; LRS08_11540 [UUX98230.1]; LRS08_11610 [UUX98239.1]; LRS08_16760 [UUX99114.1]
GH5 (3): LRS08_12130 [UUX98335.1]; LRS08_11625 [UUX98242.1]; LRS08_15400 [UUY01477.1]
GH10 (2): LRS08_14155 [UUX98666.1]; LRS08_11525 [UUX98228.1]
GH13 (1): LRS08_11330 [UUX98192.1]
GH15 (1): LRS08_05900 [UUY00615.1]
GH16 (1): LRS08_07050 [UUY00823.1]
GH18 (1): LRS08_05185 [UUY00495.1]
GH20 (1): LRS08_05180 [UUY00494.1]
GH23 (7): LRS08_06175 [UUY00659.1]; LRS08_18290 [UUX99372.1]; LRS08_04670 [UUY00403.1]; LRS08_00210 [UUY01319.1]; LRS08_11840 [UUY01444.1]; LRS08_14795 [UUY01471.1]; LRS08_08980 [UUY01145.1]
GH25 (1): LRS08_12080 [UUX98326.1]
GH43 (3): LRS08_15390 [UUX98875.1]; LRS08_05770 [UUY00591.1]; LRS08_17235 [UUX99198.1]
GH43+CBM32 (1): LRS08_08625 [UUY01086.1]
GH43+CBM91 (2): LRS08_11590 [UUX98237.1]; LRS08_06030 [UUY00634.1]
GH43+GH43 (1): LRS08_15365 [UUX98870.1]
GH51 (1): LRS08_17255 [UUX99202.1]
GH68 (1): LRS08_17200 [UUX99192.1]
GH97 (1): LRS08_11335 [UUX98193.1]
GH102 (1): LRS08_14280 [UUX98689.1]
GH103 (1): LRS08_18965 [UUX99487.1]
GH105 (1): LRS08_15995 [UUX98982.1]
GH108 (1): LRS08_02800 [UUY00081.1]
GH130 (1): LRS08_09085 [UUY01164.1]
GH144 (1): LRS08_01385 [UUX99839.1]
GH171 (1): LRS08_13590 [UUX98572.1]
GHnc (1): LRS08_15875 [UUX98960.1]
GT2 (3): LRS08_03405 [UUY00188.1]; LRS08_19050 [UUX99498.1]; LRS08_03790 [UUY00253.1]
GT4 (11): LRS08_10060 [UUX97988.1]; LRS08_02685 [UUY00062.1]; LRS08_00670 (fragment) [UUX99724.1]; LRS08_05565 [UUY00555.1]; LRS08_12150 [UUX98337.1]; LRS08_13085 [UUX98486.1]; LRS08_10045 [UUX97986.1]; LRS08_16045 [UUX98992.1]; LRS08_05610 [UUY00562.1]; LRS08_04045 [UUY01366.1]; LRS08_00855 [UUY01327.1]
GT20 (1): LRS08_05895 [UUY00614.1]
GT39 (1): LRS08_03400 [UUY00187.1]
GT51 (3): LRS08_01605 (MtgA) [UUX99876.1]; LRS08_19615 [UUX99595.1]; LRS08_09375 [UUY01216.1]
GT119 (2): LRS08_00415 (RodA) [UUX99680.1]; LRS08_02290 [UUX99994.1]
GT133 (1): LRS08_05615 (fragment) [UUY00563.1]
PL1 (1): LRS08_06010 [UUY00631.1]
PL10 (1): LRS08_05990 [UUY00630.1]
PL17 (1): LRS08_10770 [UUX98103.1]
PL38 (2): LRS08_13825 [UUX98611.1]; LRS08_16025 [UUX98988.1]
CE4 (1): LRS08_00990 [UUX99775.1]
CE12 (1): LRS08_10785 [UUX98106.1]
CE20 (3): LRS08_11565 [UUX98233.1]; LRS08_15000 (fragment) [UUX98812.1]; LRS08_14990 [UUX98810.1]
CBM50+CBM50 (1): LRS08_19135 [UUX99511.1]
CBM85+CBM85 (1): LRS08_11620 [UUX98241.1]